L-threonine biosynthesis in Lentilactobacillus sunkii DSM 19904

Class: Amino-acid biosynthesis. Proteins placed by automatic annotation (unreviewed entries).

Sub-pathway: L-threonine from L-aspartate
Step 1 of 5: aspartate kinase (EC 2.7.2.4). Genes: FD17_GL000881 (A0A0R1L4D9), FD17_GL001210 (A0A0R1L9G0)
  L-aspartate + ATP = 4-phospho-L-aspartate + ADP [RHEA:23776]
Step 2 of 5: aspartate-semialdehyde dehydrogenase (EC 1.2.1.11). Genes: asd (FD17_GL001201, A0A0R1LAS7)
  L-aspartate 4-semialdehyde + phosphate + NADP(+) = 4-phospho-L-aspartate + NADPH + H(+) [RHEA:24284]
Step 3 of 5: homoserine dehydrogenase (EC 1.1.1.3). Genes: FD17_GL000880 (A0A0R1KWJ5)
  L-homoserine + NADP(+) = L-aspartate 4-semialdehyde + NADPH + H(+) [RHEA:15761]
Step 4 of 5: homoserine kinase (EC 2.7.1.39). Genes: thrB (FD17_GL000345, A0A0R1L3H8)
  L-homoserine + ATP = O-phospho-L-homoserine + ADP + H(+) [RHEA:13985]
Step 5 of 5: threonine synthase (EC 4.2.3.1). Genes: FD17_GL000879 (A0A0R1KVL7)
  O-phospho-L-homoserine + H2O = L-threonine + phosphate [RHEA:10840]
